Glutathione metabolism - Antennarius striatus (striated frogfish)
KEGG pathway astr00480
Organism: Antennarius striatus (striated frogfish) (Eukaryotes > Animals > Fishes > other Teleostei)
Projected from a reference pathway through KEGG orthologs, so not all of it need apply to this organism.
Class: Metabolism > Metabolism of other amino acids

## Glutathione biosynthesis, glutamate => glutathione (module M00118, complete in this genome)
Step 1: L-Glutamate => gamma-L-Glutamyl-L-cysteine. ATP + L-Glutamate + L-Cysteine <=> ADP + Orthophosphate + gamma-L-Glutamyl-L-cysteine (R00894, EC 6.3.2.2). Catalysed by glutamate---cysteine ligase catalytic subunit: gclc (137603772); glutamate---cysteine ligase regulatory subunit: gclm (137598705).
Step 2: gamma-L-Glutamyl-L-cysteine => Glutathione. ATP + gamma-L-Glutamyl-L-cysteine + Glycine <=> ADP + Orthophosphate + Glutathione (R00497, EC 6.3.2.3). Catalysed by glutathione synthase: 137602736, gss (137606493).

## Further reactions
* gamma-L-Glutamyl-L-cysteine => L-Cysteine + 5-Oxoproline. gamma-L-Glutamyl-L-cysteine <=> 5-Oxoproline + L-Cysteine (R02743, EC 4.3.2.9). Catalysed by gamma-glutamylcyclotransferase: ggcta (137607810).
* 5-Oxoproline => L-Glutamate. ATP + 5-Oxoproline + 2 H2O <=> ADP + Orthophosphate + L-Glutamate (R00251, EC 3.5.2.9). Catalysed by 5-oxoprolinase (ATP-hydrolysing): oplah (137587518).
* NADPH + Glutathione disulfide => NADP+ + Glutathione. 2 Glutathione + NADP+ <=> Glutathione disulfide + NADPH + H+ (R00115, EC 1.8.1.7). Catalysed by glutathione reductase (NADPH): gsr (137603028).
* Glutathione => Glutathione disulfide. Hydrogen peroxide + 2 Glutathione <=> Glutathione disulfide + 2 H2O (R00274, EC 1.11.1.9). Catalysed by glutathione peroxidase: gpx9 (137588647), gpx8 (137592761), 137594837, gpx7 (137599075), 137602422, 137602424, 137603240, gpx2 (137610523).
* Glutathione => Cys-Gly + L-Glutamate. Glutathione + H2O <=> Cys-Gly + L-Glutamate (R00494, EC 3.4.19.13). Catalysed by gamma-glutamyltranspeptidase / glutathione hydrolase: 137598441, 137609157; gamma-glutamyltranspeptidase / glutathione hydrolase / leukotriene-C4 hydrolase: ggt5a (137592661), ggt1a (137592894), ggt1b (137608440), ggt5b (137608888).
* Cys-Gly => Glycine + L-Cysteine. Cys-Gly + H2O <=> L-Cysteine + Glycine (R00899, EC 3.4.11.1, 3.4.11.2). Catalysed by leucyl aminopeptidase: zgc:152830 (137592427); aminopeptidase N: anpepb.1 (137593809), 137594189, anpeplb (137594426), 137598999, 137599012; cytosol aminopeptidase: lap3 (137600424).
* Glutathione + L-Amino acid => (5-L-Glutamyl)-L-amino acid + Cys-Gly. Glutathione + L-Amino acid <=> Cys-Gly + (5-L-Glutamyl)-L-amino acid (R01262, EC 2.3.2.2). Catalysed by gamma-glutamyltranspeptidase / glutathione hydrolase: 137598441, 137609157; gamma-glutamyltranspeptidase / glutathione hydrolase / leukotriene-C4 hydrolase: ggt5a, ggt1a, ggt1b, ggt5b.
* (5-L-Glutamyl)-L-amino acid <=> 5-Oxoproline + L-Amino acid (R03749, EC 4.3.2.9). Catalysed by gamma-glutamylcyclotransferase: ggcta.
* Glutathione => Glutathione disulfide. Insulin + 2 Glutathione <=> Reduced insulin + Glutathione disulfide (R02824, EC 1.8.4.2). Catalysed by protein-disulfide reductase (glutathione): txndc12 (137612516).
* Glutathione => Glutathione disulfide. Lipid hydroperoxide + 2 Glutathione <=> Lipid + Glutathione disulfide + 2 H2O (R03167, EC 1.11.1.12). Catalysed by phospholipid-hydroperoxide glutathione peroxidase: gpx4a (137599206), 137611999.
* RX + Glutathione => R-S-Glutathione. RX + Glutathione <=> Halide + R-S-Glutathione (R03522, EC 2.5.1.18). Catalysed by glutathione S-transferase: 137588327, 137589319, gstt2 (137592926), gstt1b (137603122), 137603412, 137603543, 137607146, 137607147, 137607148, 137607458, mgst3b (137611328), mgst3a (137612656); glutathione S-transferase kappa 1: gstk1 (137601344); glutathione transferase: lancl1 (137591326).
* R-S-Glutathione => R-S-Cysteinylglycine + L-Glutamate. R-S-Glutathione + H2O <=> R-S-Cysteinylglycine + L-Glutamate (R03916, EC 2.3.2.2). Catalysed by gamma-glutamyltranspeptidase / glutathione hydrolase: 137598441, 137609157; gamma-glutamyltranspeptidase / glutathione hydrolase / leukotriene-C4 hydrolase: ggt5a, ggt1a, ggt1b, ggt5b.
* R-S-Cysteinylglycine => S-Substituted L-cysteine + Glycine. R-S-Cysteinylglycine + H2O <=> S-Substituted L-cysteine + Glycine (R04951, EC 3.4.11.1, 3.4.11.2). Catalysed by leucyl aminopeptidase: zgc:152830; aminopeptidase N: anpepb.1, 137594189, anpeplb, 137598999, 137599012; cytosol aminopeptidase: lap3.
* S-Substituted L-cysteine + Acetyl-CoA => S-Substituted N-acetyl-L-cysteine. Acetyl-CoA + S-Substituted L-cysteine <=> CoA + S-Substituted N-acetyl-L-cysteine (R04950, EC 2.3.1.80). Catalysed by N-acetyltransferase 8: 137587868, 137611244.
* Glutathione => Glutathione disulfide. Protein dithiol + Glutathione disulfide <=> Protein disulfide + 2 Glutathione (R03915, EC 1.8.4.2). Catalysed by protein-disulfide reductase (glutathione): txndc12.
* Glutathione <=> Cys-Gly + 5-Oxoproline (R11861, EC 4.3.2.7). Catalysed by glutathione-specific gamma-glutamylcyclotransferase: chac2 (137588498), 137611041, chac1 (137613280).
* Glutathione => Glutathione disulfide. 2 Glutathione + ROOH <=> Glutathione disulfide + H2O + ROH (R12578, EC 1.11.1.27). Catalysed by peroxiredoxin 6: prdx6 (137599239).
* Spermidine => Spermine. S-Adenosylmethioninamine + Spermidine <=> 5'-Methylthioadenosine + Spermine (R02869, EC 2.5.1.22). Catalysed by spermine synthase: sms (137606054).
* Tryparedoxin => Tryparedoxin disulfide. 2'-Deoxyribonucleoside diphosphate + Tryparedoxin disulfide + H2O <=> Ribonucleoside diphosphate + Tryparedoxin (R08363, EC 1.17.4.1). Catalysed by ribonucleoside-diphosphate reductase subunit M1: 137596545, 137606148; ribonucleoside-diphosphate reductase subunit M2: rrm2b (137607366), 137613498, 137613666.
* Trypanothione => Trypanothione disulfide. 2'-Deoxyribonucleoside diphosphate + Trypanothione disulfide + H2O <=> Ribonucleoside diphosphate + Trypanothione (R08364, EC 1.17.4.1). Catalysed by ribonucleoside-diphosphate reductase subunit M1: 137596545, 137606148; ribonucleoside-diphosphate reductase subunit M2: rrm2b, 137613498, 137613666.
* NADP+ => NADPH. Isocitrate + NADP+ <=> 2-Oxoglutarate + CO2 + NADPH + H+ (R00267, EC 1.1.1.42). Catalysed by isocitrate dehydrogenase: idh2 (137593621), idh1 (137605323), 137608078.
* NADP+ => NADPH. 6-Phospho-D-gluconate + NADP+ <=> D-Ribulose 5-phosphate + CO2 + NADPH + H+ (R01528, EC 1.1.1.44). Catalysed by 6-phosphogluconate dehydrogenase: pgd (137613838).
* NADP+ => NADPH. beta-D-Glucose 6-phosphate + NADP+ <=> D-Glucono-1,5-lactone 6-phosphate + NADPH + H+ (R02736, EC 1.1.1.363, 1.1.1.49). Catalysed by glucose-6-phosphate 1-dehydrogenase: 137604987, g6pd (137606293).
* L-Ornithine => Putrescine. L-Ornithine <=> Putrescine + CO2 (R00670, EC 4.1.1.17). Catalysed by ornithine decarboxylase: 137603166, 137609136, 137609370, 137609371, 137609372, 137609373, 137609391, 137609395, 137609398, 137609621, 137609796, odc1 (137610602).
* Putrescine => Spermidine. S-Adenosylmethioninamine + Putrescine <=> 5'-Methylthioadenosine + Spermidine (R01920, EC 2.5.1.16). Catalysed by spermidine synthase: srm (137608007).
* Cadaverine => Aminopropylcadaverine. S-Adenosylmethioninamine + Cadaverine <=> 5'-Methylthioadenosine + Aminopropylcadaverine (R08359, EC 2.5.1.16). Catalysed by spermidine synthase: srm.

## Modules complete in this genome
* Glutathione biosynthesis, glutamate => glutathione (M00118)
